A KEGG organism pathway
Organism: Polynucleobacter paneuropaeus (Prokaryotes > Bacteria > Betaproteobacteria > Polynucleobacter)
Derived from the reference map by orthology, which does not show that the pathway is active here.

[Reactions]
  Acetyl-CoA <=> Acetoacetyl-CoA. 2 Acetyl-CoA <=> CoA + Acetoacetyl-CoA (R00238, EC 2.3.1.9). Catalysed by acetyl-CoA C-acetyltransferase: DPM16_04240.
  Acetoacetate <=> (R)-3-Hydroxybutanoate. (R)-3-Hydroxybutanoate + NAD+ <=> Acetoacetate + NADH + H+ (R01361, EC 1.1.1.30). Catalysed by 3-hydroxybutyrate dehydrogenase: DPM16_03140.
  Succinate semialdehyde => Succinate. Succinate semialdehyde + NAD+ + H2O <=> Succinate + NADH + H+ (R00713, EC 1.2.1.16). Catalysed by succinate-semialdehyde dehydrogenase / glutarate-semialdehyde dehydrogenase: DPM16_01400.
  Succinate semialdehyde => Succinate. Succinate semialdehyde + NADP+ + H2O <=> Succinate + NADPH + H+ (R00714, EC 1.2.1.16, 1.2.1.79). Catalysed by succinate-semialdehyde dehydrogenase / glutarate-semialdehyde dehydrogenase: DPM16_01400.
  Acetoacetate <=> Acetoacetyl-CoA. Succinyl-CoA + Acetoacetate <=> Succinate + Acetoacetyl-CoA (R00410, EC 2.8.3.5). Catalysed by 3-oxoacid CoA-transferase subunit A: DPM16_04665; 3-oxoacid CoA-transferase subunit B: DPM16_04660.
  Succinate <=> Fumarate. Quinone + Succinate <=> Hydroquinone + Fumarate (R02164, EC 1.3.5.1). Catalysed by succinate dehydrogenase flavoprotein subunit: DPM16_03800; succinate dehydrogenase iron-sulfur subunit: sdhB (DPM16_03805); succinate dehydrogenase cytochrome b subunit: sdhC (DPM16_03790); succinate dehydrogenase membrane anchor subunit: sdhD (DPM16_03795).
  (R)-Malate <=> Pyruvate. (R)-Malate + NAD+ <=> Pyruvate + CO2 + NADH + H+ (R00215, EC 1.1.1.83). Catalysed by tartrate dehydrogenase/decarboxylase / D-malate dehydrogenase: DPM16_03365, DPM16_04990.
  Pyruvate => (S)-2-Acetolactate. (S)-2-Acetolactate + CO2 <=> 2 Pyruvate (R00226, EC 2.2.1.6). Catalysed by acetolactate synthase I/II/III large subunit: DPM16_05150; acetolactate synthase I/III small subunit: DPM16_05145.
  Crotonoyl-CoA <=> (S)-3-Hydroxybutanoyl-CoA. (S)-3-Hydroxybutanoyl-CoA <=> Crotonoyl-CoA + H2O (R03026, EC 4.2.1.17). Catalysed by enoyl-CoA hydratase: DPM16_00830.
  (S)-3-Hydroxybutanoyl-CoA <=> Acetoacetyl-CoA. (S)-3-Hydroxybutanoyl-CoA + NADP+ <=> Acetoacetyl-CoA + NADPH + H+ (R01976, EC 1.1.1.157). Catalysed by 3-hydroxybutyryl-CoA dehydrogenase: DPM16_03755.
  (R)-3-Hydroxybutanoyl-CoA <=> Acetoacetyl-CoA. (R)-3-Hydroxybutanoyl-CoA + NADP+ <=> Acetoacetyl-CoA + NADPH + H+ (R01977, EC 1.1.1.36). Catalysed by acetoacetyl-CoA reductase: DPM16_04255.
  (R)-3-Hydroxybutanoyl-CoA <=> Poly-beta-hydroxybutyrate. n (R)-3-Hydroxybutanoyl-CoA <=> Poly-beta-hydroxybutyrate + n CoA (R04254, EC 2.3.1.304). Catalysed by poly[(R)-3-hydroxyalkanoate] polymerase subunit PhaC: DPM16_04260.
  Poly-beta-hydroxybutyrate <=> (R)-3-((R)-3-Hydroxybutanoyloxy)butanoate. Poly-beta-hydroxybutyrate + H2O <=> Poly[(R)-3-hydroxybutanoate]x + (R)-3-((R)-3-Hydroxybutanoyloxy)butanoate (R05118, EC 3.1.1.75). Catalysed by poly(3-hydroxybutyrate) depolymerase: DPM16_02720.

The pathway described above: Butanoate metabolism - Polynucleobacter paneuropaeus
KEGG pathway poh00650
Class: Metabolism > Carbohydrate metabolism
